Pathway: Pantothenate and CoA biosynthesis - Mariprofundus aestuarium
KEGG pathway maes00770
Organism: Mariprofundus aestuarium (Prokaryotes > Bacteria > other Pseudomonadota > Mariprofundus)
The steps and any description are KEGG's general ones. This genome's genes are matched to them by orthology.
Class: Metabolism > Metabolism of cofactors and vitamins

## Pantothenate biosynthesis, valine/L-aspartate => pantothenate (module M00119, complete in this genome)
1. L-Valine <=> 3-Methyl-2-oxobutanoic acid. L-Valine + 2-Oxoglutarate <=> 3-Methyl-2-oxobutanoic acid + L-Glutamate (R01214, EC 2.6.1.42). Catalysed by branched-chain amino acid aminotransferase: Ga0123461_0293.
2. 3-Methyl-2-oxobutanoic acid => 2-Dehydropantoate. 5,10-Methylenetetrahydrofolate + 3-Methyl-2-oxobutanoic acid + H2O <=> Tetrahydrofolate + 2-Dehydropantoate (R01226, EC 2.1.2.11). Catalysed by 3-methyl-2-oxobutanoate hydroxymethyltransferase: Ga0123461_1798.
3. 2-Dehydropantoate <=> (R)-Pantoate. (R)-Pantoate + NADP+ <=> 2-Dehydropantoate + NADPH + H+ (R02472, EC 1.1.1.169). Catalysed by 2-dehydropantoate 2-reductase: Ga0123461_2110.
4. New starting compound: L-Aspartate => beta-Alanine. L-Aspartate <=> beta-Alanine + CO2 (R00489, EC 4.1.1.11). Catalysed by aspartate 1-decarboxylase: Ga0123461_1800.
5. (R)-Pantoate + beta-Alanine => Pantothenate. ATP + (R)-Pantoate + beta-Alanine <=> AMP + Diphosphate + Pantothenate (R02473, EC 6.3.2.1). Catalysed by pantoate--beta-alanine ligase: Ga0123461_1799.

## Coenzyme A biosynthesis, pantothenate => CoA (module M00120, complete in this genome)
1. Pantothenate => D-4'-Phosphopantothenate. ATP + Pantothenate <=> ADP + D-4'-Phosphopantothenate (R03018, EC 2.7.1.33). Catalysed by type III pantothenate kinase: Ga0123461_0739.
2. D-4'-Phosphopantothenate => (R)-4'-Phosphopantothenoyl-L-cysteine. CTP + D-4'-Phosphopantothenate + L-Cysteine <=> CMP + Diphosphate + (R)-4'-Phosphopantothenoyl-L-cysteine (R04231, EC 6.3.2.5). Catalysed by phosphopantothenoylcysteine decarboxylase / phosphopantothenate---cysteine ligase: Ga0123461_1913.
3. (R)-4'-Phosphopantothenoyl-L-cysteine => Pantetheine 4'-phosphate. (R)-4'-Phosphopantothenoyl-L-cysteine <=> Pantetheine 4'-phosphate + CO2 (R03269, EC 4.1.1.36). Catalysed by phosphopantothenoylcysteine decarboxylase / phosphopantothenate---cysteine ligase: Ga0123461_1913.
4. Pantetheine 4'-phosphate <=> Dephospho-CoA. ATP + Pantetheine 4'-phosphate <=> Diphosphate + Dephospho-CoA (R03035, EC 2.7.7.3). Catalysed by pantetheine-phosphate adenylyltransferase: Ga0123461_2474.
5. Dephospho-CoA => CoA. ATP + Dephospho-CoA <=> ADP + CoA (R00130, EC 2.7.1.24). Catalysed by dephospho-CoA kinase: Ga0123461_0475.

## Further reactions
* Pantetheine 4'-phosphate <=> Dephospho-CoA. Dephospho-CoA + H2O <=> Pantetheine 4'-phosphate + AMP (R03036, EC 3.6.1.9). Catalysed by nucleoside triphosphate diphosphatase: Ga0123461_1278.
* CoA + Apo-[acyl-carrier protein] => Acyl-carrier protein + Adenosine 3',5'-bisphosphate. CoA + Apo-[acyl-carrier protein] <=> Adenosine 3',5'-bisphosphate + Acyl-carrier protein (R01625, EC 2.7.8.7). Catalysed by holo-[acyl-carrier protein] synthase: Ga0123461_0956.
* Pyruvate => (S)-2-Acetolactate. (S)-2-Acetolactate + CO2 <=> 2 Pyruvate (R00226, EC 2.2.1.6). Catalysed by acetolactate synthase I/II/III large subunit: Ga0123461_2446; acetolactate synthase I/III small subunit: Ga0123461_2445.
* (S)-2-Acetolactate => (R)-2,3-Dihydroxy-3-methylbutanoate. (R)-2,3-Dihydroxy-3-methylbutanoate + NADP+ <=> (S)-2-Acetolactate + NADPH + H+ (R04439, EC 1.1.1.86). Catalysed by ketol-acid reductoisomerase: Ga0123461_1402.
* (R)-2,3-Dihydroxy-3-methylbutanoate => 3-Methyl-2-oxobutanoic acid. (R)-2,3-Dihydroxy-3-methylbutanoate <=> 3-Methyl-2-oxobutanoic acid + H2O (R04441, EC 4.2.1.9). Catalysed by dihydroxy-acid dehydratase: Ga0123461_0886.
* 3-Ureidopropionate => beta-Alanine. 3-Ureidopropionate + H2O <=> beta-Alanine + CO2 + Ammonia (R00905, EC 3.5.1.6). Catalysed by beta-ureidopropionase / N-carbamoyl-L-amino-acid hydrolase: Ga0123461_1934.
* Pantetheine => Pantetheine 4'-phosphate. ATP + Pantetheine <=> ADP + Pantetheine 4'-phosphate (R02971, EC 2.7.1.33). Catalysed by type III pantothenate kinase: Ga0123461_0739.
* N-((R)-Pantothenoyl)-L-cysteine => (R)-4'-Phosphopantothenoyl-L-cysteine. ATP + N-((R)-Pantothenoyl)-L-cysteine <=> ADP + (R)-4'-Phosphopantothenoyl-L-cysteine (R04391, EC 2.7.1.33). Catalysed by type III pantothenate kinase: Ga0123461_0739.

## Modules complete in this genome
* Valine/isoleucine biosynthesis, pyruvate => valine / 2-oxobutanoate => isoleucine (M00019)
* Pantothenate biosynthesis, valine/L-aspartate => pantothenate (M00119)
* Coenzyme A biosynthesis, pantothenate => CoA (M00120)
